Organism: Carica papaya
Source: MapMan bin assignment (PLAZA 5.0)

Ferredoxin carrier activities (3):
Cpa.g.sc118.34, Cpa.g.sc32.13, Cpa.g.sc58.103

Ferredoxin-NADP reductase (FNR) activity (4):
Cpa.g.sc490.2, Cpa.g.sc6.260, Cpa.g.sc62.103, Cpa.g.sc70.74

MapMan bin: Photosynthesis > photophosphorylation > linear electron flow
Identifier: 1.1.5
Parent bin: Photosynthesis > photophosphorylation
Child terms with annotated genes: Photosynthesis > photophosphorylation > linear electron flow > ferredoxin electron carrier activities (3); Photosynthesis > photophosphorylation > linear electron flow > ferredoxin-NADP reductase (FNR) activity (4)
